Nitrate reduction (assimilation) in Streptomyces fodineus

Class: Nitrogen metabolism. Proteins placed by automatic annotation (unreviewed entries).

Member: assimilatory sulfite reductase (ferredoxin) (EC 1.8.7.1). Genes: BFF78_28625 (A0A1D7YFT4)
  hydrogen sulfide + 6 oxidized [2Fe-2S]-[ferredoxin] + 3 H2O = sulfite + 6 reduced [2Fe-2S]-[ferredoxin] + 7 H(+) [RHEA:23132]
